N(7)-methylguanine-tRNA biosynthesis in Candidatus Mycosynbacter amalyticus

Class: tRNA modification. Proteins placed by automatic annotation (unreviewed entries).

Member: tRNA (guanine(46)-N(7))-methyltransferase (EC 2.1.1.33). Genes: trmB (GII36_05385, A0A857MRK0)
  guanosine(46) in tRNA + S-adenosyl-L-methionine = N(7)-methylguanosine(46) in tRNA + S-adenosyl-L-homocysteine [RHEA:42708]
